Membrane Lipid Metabolism in Brevibacillus choshinensis DSM 8552
Subsystem of EMBL GEMs Brevibacillus choshinensis DSM 8552, a genome-scale metabolic model of Brevibacillus choshinensis DSM 8552. It holds 51 reactions and 39 genes.
The model file names no subsystems; reactions are grouped by the subsystem or pathway that their identifiers have in BiGG, VMH, KEGG or MetaCyc, so a group may be only a fragment of its pathway.

reaction | equation | compartment | EC | gene rule | PMID
Acyl-CoA dehydrogenase (butanoyl-CoA) | Butanoyl-CoA + FAD <=> Crotonoyl-CoA + FADH2 | cytosol | 1.3.99.3 | WP_055743849.1 or WP_055744014.1 or WP_055744488.1 or WP_055747583.1 | -
3-hydroxyacyl-CoA dehydratase (3-hydroxybutanoyl-CoA) | (S)-3-Hydroxybutanoyl-CoA <=> Crotonoyl-CoA + H2O | cytosol | 4.2.1.55 | WP_055743836.1 or WP_055743850.1 or WP_055745385.1 or WP_055745386.1 or WP_055745388.1 or WP_055746687.1 | -
Acyl-CoA dehydrogenase (hexanoyl-CoA) | FAD + Hexanoyl-CoA (n-C6:0CoA) <=> FADH2 + Trans-Hex-2-enoyl-CoA | cytosol | 1.3.99.3 | WP_055743849.1 or WP_055744014.1 or WP_055744488.1 or WP_055747583.1 | -
3-hydroxyacyl-CoA dehydratase (3-hydroxyhexanoyl-CoA) | (S)-3-Hydroxyhexanoyl-CoA <=> H2O + Trans-Hex-2-enoyl-CoA | cytosol | 4.2.1.74 | WP_055742965.1 or WP_055743836.1 or WP_055743850.1 or WP_055745385.1 or WP_055745386.1 or WP_055746687.1 or WP_055746693.1 | -
Acyl-CoA dehydrogenase (octanoyl-CoA) | FAD + Octanoyl-CoA (n-C8:0CoA) <=> FADH2 + Trans-Oct-2-enoyl-CoA | cytosol | 1.3.99.3 | WP_055743849.1 or WP_055744014.1 or WP_055744488.1 | -
3-hydroxyacyl-CoA dehydratase (3-hydroxyoctanoyl-CoA) | (S)-3-Hydroxyoctanoyl-CoA <=> H2O + Trans-Oct-2-enoyl-CoA | cytosol | 4.2.1.74 | WP_055742965.1 or WP_055743836.1 or WP_055743850.1 or WP_055745385.1 or WP_055745386.1 or WP_055746687.1 or WP_055746693.1 | -
Acyl-CoA dehydrogenase (dodecanoyl-CoA) | Dodecanoyl-CoA (n-C12:0CoA) + FAD => Trans-Dodec-2-enoyl-CoA + FADH2 | cytosol | 1.3.99.3 | WP_055743849.1 or WP_055744014.1 or WP_055744488.1 | -
3-hydroxyacyl-CoA dehydratase (3-hydroxydodecanoyl-CoA) | (S)-3-Hydroxydodecanoyl-CoA <=> Trans-Dodec-2-enoyl-CoA + H2O | cytosol | 4.2.1.74 | WP_055743836.1 or WP_055743850.1 or WP_055745385.1 or WP_055745386.1 or WP_055746687.1 | -
Acyl-CoA dehydrogenase (tetradecanoyl-CoA) | FAD + Tetradecanoyl-CoA (n-C14:0CoA) <=> FADH2 + Trans-Tetradec-2-enoyl-CoA | cytosol | 1.3.99.3 | WP_055743849.1 or WP_055744014.1 or WP_055744488.1 | -
3-cis-2-trans-enoyl-CoA isomerase | Tetradecenoyl-CoA (n-C14:1CoA) <=> Trans-Tetradec-2-enoyl-CoA | cytosol | 5.3.3.8 | WP_055742664.1 or WP_055743836.1 or WP_055743850.1 or WP_055745385.1 or WP_055746687.1 | -
3-hydroxyacyl-CoA dehydratase (3-hydroxytetradecanoyl-CoA) | (S)-3-Hydroxytetradecanoyl-CoA <=> H2O + Trans-Tetradec-2-enoyl-CoA | cytosol | 4.2.1.74 | WP_055742965.1 or WP_055743836.1 or WP_055743850.1 or WP_055745385.1 or WP_055745386.1 or WP_055746687.1 or WP_055746693.1 | -
Acyl-CoA dehydrogenase (octadecanoyl-CoA) | FAD + Stearoyl-CoA (n-C18:0CoA) <=> FADH2 + Trans-Octadec-2-enoyl-CoA | cytosol | - | WP_055743849.1 or WP_055744014.1 or WP_055744488.1 | -
3-cis-2-trans-enoyl-CoA isomerase | Octadecenoyl-CoA (n-C18:1CoA) <=> Trans-Octadec-2-enoyl-CoA | cytosol | 5.3.3.8 | WP_055742664.1 or WP_055743836.1 or WP_055743850.1 or WP_055745385.1 or WP_055746687.1 | -
3-hydroxyacyl-CoA dehydratase (3-hydroxyoctadecanoyl-CoA) | (S)-3-Hydroxyoctadecanoyl-CoA <=> H2O + Trans-Octadec-2-enoyl-CoA | cytosol | 4.2.1.134 | WP_055743836.1 or WP_055743850.1 or WP_055745385.1 or WP_055746687.1 | -
3-cis-2-trans-enoyl-CoA isomerase | Hexadecenoyl-CoA (n-C16:1CoA) <=> Trans-Hexadec-2-enoyl-CoA | cytosol | 5.3.3.8 | WP_055742664.1 or WP_055743836.1 or WP_055743850.1 or WP_055745385.1 or WP_055746687.1 | -
Acyl-CoA dehydrogenase (hexadecanoyl-CoA) | FAD + Palmitoyl-CoA (n-C16:0CoA) <=> FADH2 + Trans-Hexadec-2-enoyl-CoA | cytosol | 1.3.99.3 | WP_055743849.1 or WP_055744014.1 or WP_055744488.1 | -
3-hydroxyacyl-CoA dehydratase (3-hydroxyhexadecanoyl-CoA) | (S)-3-Hydroxyhexadecanoyl-CoA <=> H2O + Trans-Hexadec-2-enoyl-CoA | cytosol | 4.2.1.74 | WP_055742965.1 or WP_055743836.1 or WP_055743850.1 or WP_055745385.1 or WP_055745386.1 or WP_055746687.1 or WP_055746693.1 | -
Acetyl-CoA C-acetyltransferase | 2 Acetyl-CoA <=> Acetoacetyl-CoA + CoA | cytosol | 2.3.1.9 | WP_055742961.1 or WP_055743842.1 or WP_055744012.1 or WP_055745382.1 or WP_055745690.1 or WP_055745727.1 | -
3-hydroxyacyl-CoA dehydrogenase (acetoacetyl-CoA) | Acetoacetyl-CoA + H+ + NADH <=> (S)-3-Hydroxybutanoyl-CoA + NAD+ | cytosol | 1.1.1.35 | WP_055745384.1 or WP_055747295.1 | -
3-hydroxyacyl-CoA dehydrogenase (acetoacetyl-CoA) | (S)-3-Hydroxybutanoyl-CoA + NAD+ => Acetoacetyl-CoA + H+ + NADH | cytosol | 1.1.1.35 | WP_055742664.1 or WP_055745039.1 | -
3-ketoacyl-CoA thiolase | Acetoacetyl-CoA + CoA => 2 Acetyl-CoA | cytosol | 2.3.1.9 | WP_055744477.1 | -
Acetyl-CoA C-acyltransferase (butanoyl-CoA) (r) | Acetyl-CoA + Butanoyl-CoA <=> 3-Oxohexanoyl-CoA + CoA | cytosol | 2.3.1.9 | WP_055742961.1 or WP_055745284.1 or WP_055745690.1 | -
3-hydroxyacyl-CoA dehydrogenase (3-oxohexanoyl-CoA) | 3-Oxohexanoyl-CoA + H+ + NADH <=> (S)-3-Hydroxyhexanoyl-CoA + NAD+ | cytosol | 1.1.1.35 | WP_055745285.1 or WP_055745384.1 or WP_055747295.1 | -
3-hydroxyacyl-CoA dehydrogenase (3-oxohexanoyl-CoA) | (S)-3-Hydroxyhexanoyl-CoA + NAD+ => 3-Oxohexanoyl-CoA + H+ + NADH | cytosol | 1.1.1.35 | WP_055742664.1 or WP_055745039.1 | -
Acetyl-CoA C-acyltransferase (hexanoyl-CoA) (r) | Acetyl-CoA + Hexanoyl-CoA (n-C6:0CoA) <=> 3-Oxooctanoyl-CoA + CoA | cytosol | 2.3.1.9 | WP_055742961.1 or WP_055745284.1 | -
3-hydroxyacyl-CoA dehydrogenase (3-oxooctanoyl-CoA) | 3-Oxooctanoyl-CoA + H+ + NADH <=> (S)-3-Hydroxyoctanoyl-CoA + NAD+ | cytosol | 1.1.1.35 | WP_055745285.1 or WP_055745384.1 or WP_055747295.1 | -
3-hydroxyacyl-CoA dehydrogenase (3-oxooctanoyl-CoA) | (S)-3-Hydroxyoctanoyl-CoA + NAD+ => 3-Oxooctanoyl-CoA + H+ + NADH | cytosol | 1.1.1.35 | WP_055742664.1 or WP_055745039.1 | -
Acetyl-CoA C-acyltransferase (octanoyl-CoA) (r) | Acetyl-CoA + Octanoyl-CoA (n-C8:0CoA) <=> 3-Oxodecanoyl-CoA + CoA | cytosol | 2.3.1.9 | WP_055742961.1 or WP_055745284.1 | -
3-hydroxyacyl-CoA dehydrogenase (3-oxodecanoyl-CoA) | 3-Oxodecanoyl-CoA + H+ + NADH <=> (S)-3-Hydroxydecanoyl-CoA + NAD+ | cytosol | 1.1.1.35 | WP_055745285.1 or WP_055745384.1 or WP_055747295.1 | -
3-hydroxyacyl-CoA dehydratase (3-hydroxydecanoyl-CoA) | (S)-3-Hydroxydecanoyl-CoA <=> Trans-Dec-2-enoyl-CoA + H2O | cytosol | 4.2.1.74 | WP_055742965.1 or WP_055743836.1 or WP_055743850.1 or WP_055745385.1 or WP_055745386.1 or WP_055746687.1 or WP_055746693.1 | -
Acyl-CoA dehydrogenase (decanoyl-CoA) | Decanoyl-CoA (n-C10:0CoA) + FAD <=> Trans-Dec-2-enoyl-CoA + FADH2 | cytosol | 1.3.99.3 | WP_055743849.1 or WP_055744014.1 or WP_055744488.1 | -
3-hydroxyacyl-CoA dehydrogenase (3-oxodecanoyl-CoA) | (S)-3-Hydroxydecanoyl-CoA + NAD+ => 3-Oxodecanoyl-CoA + H+ + NADH | cytosol | 1.1.1.35 | WP_055742664.1 or WP_055745039.1 | -
Acetyl-CoA C-acyltransferase (dodecanoyl-CoA) (r) | Acetyl-CoA + Dodecanoyl-CoA (n-C12:0CoA) <=> 3-Oxotetradecanoyl-CoA + CoA | cytosol | 2.3.1.9 | WP_055742961.1 | -
3-hydroxyacyl-CoA dehydrogenase (3-oxotetradecanoyl-CoA) | 3-Oxotetradecanoyl-CoA + H+ + NADH <=> (S)-3-Hydroxytetradecanoyl-CoA + NAD+ | cytosol | 1.1.1.35 | WP_055745285.1 or WP_055745384.1 or WP_055747295.1 | -
3-hydroxyacyl-CoA dehydrogenase (3-oxotetradecanoyl-CoA) | (S)-3-Hydroxytetradecanoyl-CoA + NAD+ => 3-Oxotetradecanoyl-CoA + H+ + NADH | cytosol | 1.1.1.35 | WP_055742664.1 or WP_055745039.1 | -
Acetyl-CoA C-acyltransferase (tetradecanoyl-CoA) (r) | Acetyl-CoA + Tetradecanoyl-CoA (n-C14:0CoA) <=> 3-Oxohexadecanoyl-CoA + CoA | cytosol | 2.3.1.9 | WP_055742961.1 or WP_055745284.1 | -
3-hydroxyacyl-CoA dehydrogenase (3-oxohexadecanoyl-CoA) | 3-Oxohexadecanoyl-CoA + H+ + NADH <=> (S)-3-Hydroxyhexadecanoyl-CoA + NAD+ | cytosol | 1.1.1.35 | WP_055745285.1 or WP_055745384.1 or WP_055747295.1 | -
3-hydroxyacyl-CoA dehydrogenase (3-oxohexadecanoyl-CoA) | (S)-3-Hydroxyhexadecanoyl-CoA + NAD+ => 3-Oxohexadecanoyl-CoA + H+ + NADH | cytosol | 1.1.1.35 | WP_055742664.1 or WP_055745039.1 | -
Acetyl-CoA acyltransferase (hexadecanoyl-CoA), (r) | 3-Oxooctadecanoyl-CoA + CoA <=> Acetyl-CoA + Palmitoyl-CoA (n-C16:0CoA) | cytosol | - | WP_055742961.1 or WP_055744477.1 | -
Acetyl-CoA carboxylase | Acetyl-CoA + ATP + Bicarbonate => ADP + H+ + Malonyl-CoA + Phosphate | cytosol | 6.4.1.2 | (WP_055743828.1 and WP_055745472.1) or (WP_055742630.1 and WP_055742631.1 and WP_055743470.1 and WP_055743625.1 and WP_083496881.1) | -
Malonyl-CoA-ACP transacylase | Acyl carrier protein + Malonyl-CoA <=> CoA + Malonyl-[acyl-carrier protein] | cytosol | 2.3.1.86 | - | -
Beta-ketoacyl-ACP synthase | Acetyl-ACP + H+ + Malonyl-[acyl-carrier protein] => Acyl carrier protein + Acetoacetyl-ACP + CO2 | cytosol | 2.3.1.86 | WP_055743884.1 or WP_055746928.1 or WP_055747844.1 or (WP_055746928.1 and WP_055747844.1) | -
Acetyl-CoA ACP transacylase | Acyl carrier protein + Acetyl-CoA <=> Acetyl-ACP + CoA | cytosol | 2.3.1.86 | WP_055743884.1 or WP_055746928.1 or WP_055747844.1 or (WP_049738730.1 and WP_055743884.1) | -
Beta-ketoacyl-ACP synthase (2) | Acetyl-CoA + H+ + Malonyl-[acyl-carrier protein] => Acetoacetyl-ACP + CO2 + CoA | cytosol | 2.3.1.180 | WP_055743884.1 or WP_055746928.1 or WP_055747844.1 or (WP_055746928.1 and WP_055747844.1) | -
3-hydroxy-myristoyl-ACP synthesis | Dodecanoyl-ACP (n-C12:0ACP) + 2 H+ + Malonyl-[acyl-carrier protein] + NADPH => (R)-3-Hydroxytetradecanoyl-[acyl-carrier protein] + Acyl carrier protein + CO2 + NADP+ | cytosol | - | (WP_055745029.1 and WP_055746928.1 and WP_055747844.1) or (WP_055745920.1 and WP_055746928.1 and WP_055747844.1) or (WP_055746927.1 and WP_055746928.1 and WP_055747844.1) | -
Malonyl-ACP decarboxylase | H+ + Malonyl-[acyl-carrier protein] => Acetyl-ACP + CO2 | cytosol | 4.1.1.87 | WP_055746928.1 or WP_055747844.1 | -
Acetyl-CoA C-acyltransferase (decanoyl-CoA) (r) | 3-Oxododecanoyl-CoA + CoA => Acetyl-CoA + Decanoyl-CoA (n-C10:0CoA) | cytosol | 2.3.1.9 | WP_055742961.1 | -
3-hydroxyacyl-CoA dehydrogenase (3-oxododecanoyl-CoA) | 3-Oxododecanoyl-CoA + H+ + NADH <=> (S)-3-Hydroxydodecanoyl-CoA + NAD+ | cytosol | 1.1.1.35 | WP_055745285.1 or WP_055745384.1 or WP_055747295.1 | -
3-hydroxyacyl-CoA dehydrogenase (3-oxododecanoyl-CoA) | (S)-3-Hydroxydodecanoyl-CoA + NAD+ => 3-Oxododecanoyl-CoA + H+ + NADH | cytosol | 1.1.1.35 | WP_055742664.1 or WP_055745039.1 | -
3-hydroxyacyl-CoA dehydrogenase (3-oxooctadecanoyl-CoA), peroxisomal | 3-Oxooctadecanoyl-CoA + H+ + NADH <=> (S)-3-Hydroxyoctadecanoyl-CoA + NAD+ | cytosol | 1.1.1.35 | WP_055745384.1 or WP_055747295.1 | -
3-hydroxyacyl-CoA dehydrogenase (3-oxooctadecanoyl-CoA) | (S)-3-Hydroxyoctadecanoyl-CoA + NAD+ => 3-Oxooctadecanoyl-CoA + H+ + NADH | cytosol | 1.1.1.35 | WP_055742664.1 | -